Pathway: Amino sugar and nucleotide sugar metabolism - Encephalitozoon cuniculi
KEGG pathway ecu00520
Organism: Encephalitozoon cuniculi (Eukaryotes > Fungi > Fungi incertae sedis > Microsporidia)
Derived from the reference map by orthology, which does not show that the pathway is active here.
Class: Metabolism > Glycan biosynthesis and metabolism

UDP-Glc biosynthesis, Glc => UDP-Glc (module M00549, complete in this genome)
1) alpha-D-Glucose => alpha-D-Glucose 6-phosphate. ATP + alpha-D-Glucose <=> ADP + alpha-D-Glucose 6-phosphate (R01786, EC 2.7.1.1). Catalysed by hexokinase: ECU11_1540.
2) alpha-D-Glucose 6-phosphate <=> D-Glucose 1-phosphate. D-Glucose 1-phosphate <=> alpha-D-Glucose 6-phosphate (R00959, EC 5.4.2.2). Catalysed by phosphoglucomutase / phosphopentomutase: ECU03_0340.
3) D-Glucose 1-phosphate <=> UDP-glucose. UTP + D-Glucose 1-phosphate <=> Diphosphate + UDP-glucose (R00289, EC 2.7.7.9). Catalysed by UTP--glucose-1-phosphate uridylyltransferase: ECU03_0280.

GDP-Man biosynthesis, Man => GDP-Man (module M01015, complete in this genome)
1) D-Mannose => D-Mannose 6-phosphate. ATP + D-Mannose <=> ADP + D-Mannose 6-phosphate (R01326, EC 2.7.1.1). Catalysed by hexokinase: ECU11_1540.
2) D-Mannose 6-phosphate <=> D-Mannose 1-phosphate (R01818, EC 5.4.2.8). Catalysed by phosphomannomutase: ECU05_0260.
3) D-Mannose 1-phosphate <=> GDP-mannose. GTP + D-Mannose 1-phosphate <=> Diphosphate + GDP-mannose (R00885, EC 2.7.7.13). Catalysed by mannose-1-phosphate guanylyltransferase: ECU11_0690.

UDP-GlcNAc biosynthesis, eukaryotes, Fru-6P => UDP-GlcNAc (module M00892, partly present)
1) D-Fructose 6-phosphate => D-Glucosamine 6-phosphate. L-Glutamine + D-Fructose 6-phosphate <=> L-Glutamate + D-Glucosamine 6-phosphate (R00768, EC 2.6.1.16). Catalysed by glutamine---fructose-6-phosphate transaminase (isomerizing): ECU07_1280.
2) D-Glucosamine 6-phosphate => N-Acetyl-D-glucosamine 6-phosphate. Acetyl-CoA + D-Glucosamine 6-phosphate <=> CoA + N-Acetyl-D-glucosamine 6-phosphate (R02058, EC 2.3.1.4). Catalysed by glucosamine-phosphate N-acetyltransferase: ECU07_1760.
3) N-Acetyl-D-glucosamine 6-phosphate <=> N-Acetyl-alpha-D-glucosamine 1-phosphate (R08193, EC 5.4.2.3). Catalysed by phosphoacetylglucosamine mutase: ECU01_0650.
4) N-Acetyl-alpha-D-glucosamine 1-phosphate => UDP-N-acetyl-alpha-D-glucosamine. Reaction R00416. No gene is listed for this step.

Further reactions
UDP-N-acetyl-alpha-D-glucosamine => Chitin. UDP-N-acetyl-alpha-D-glucosamine + Chitin <=> UDP + Chitin (R02335, EC 2.4.1.16). Catalysed by chitin synthase: ECU01_1390.
D-Glucosamine => D-Glucosamine 6-phosphate. ATP + D-Glucosamine <=> ADP + D-Glucosamine 6-phosphate (R01961, EC 2.7.1.1). Catalysed by hexokinase: ECU11_1540.
alpha-D-Glucose 6-phosphate <=> beta-D-Fructose 6-phosphate (R02740, EC 5.3.1.9). Catalysed by glucose-6-phosphate isomerase: ECU05_0650.
alpha-D-Glucose 6-phosphate <=> D-Fructose 6-phosphate (R13199, EC 5.3.1.9). Catalysed by glucose-6-phosphate isomerase: ECU05_0650.
D-Fructose => D-Fructose 6-phosphate. ATP + D-Fructose <=> ADP + D-Fructose 6-phosphate (R00760, EC 2.7.1.1). Catalysed by hexokinase: ECU11_1540.

Modules complete in this genome
UDP-Glc biosynthesis, Glc => UDP-Glc (M00549)
GDP-Man biosynthesis, Man => GDP-Man (M01015)
